Heme O biosynthesis in Pseudobdellovibrio exovorus JSS

Class: Porphyrin-containing compound metabolism. Proteins placed by automatic annotation (unreviewed entries).

Sub-pathway: heme O from protoheme
Step 1 of 1: heme o synthase (EC 2.5.1.141). Genes: ctaB (A11Q_452, M4V5N6)
  heme b + (2E,6E)-farnesyl diphosphate + H2O = Fe(II)-heme o + diphosphate [RHEA:28070]
